One subsystem of AGORA2 Alloprevotella tannerae ATCC 51259, a genome-scale metabolic model of Alloprevotella tannerae ATCC 51259, version 2.01: 16 reactions and 20 genes.

- L-aspartate + H2O + O2 → Hydrogen peroxide + Ammonium + Oxaloacetate in the cytosol. L-aspartate oxidase (EC 1.4.3.16), encoded by g.2651.peg.3678 or g.2651.peg.4213. MetaNetX MNXR81763.
- L-aspartate + Fumarate → H+ + Iminoaspartate + Succinate in the cytosol. L-aspartate oxidase (EC 1.4.3.16), no gene assigned.
- Dihydroxyacetone phosphate + Iminoaspartate → 2 H2O + phosphate + quinolinate(2-) in the cytosol. quinolinate synthase (EC 4.1.99.-), encoded by g.2651.peg.3684 or g.2651.peg.3803. MetaNetX MNXR84092.
- 2 H+ + 5-Phospho-alpha-D-ribose 1-diphosphate + quinolinate(2-) → CO2 + Nicotinate D-ribonucleotide + Diphosphate in the cytosol. Nicotinate-Nucleotide Diphosphorylase (Carboxylating) (EC 2.4.2.19), encoded by g.2651.peg.3741 or g.2651.peg.1141. Rhea 12736; KEGG R03348; MetaNetX MNXR101980.
- ATP + H+ + Nicotinate D-ribonucleotide → Deamino-NAD+ + Diphosphate in the cytosol. Nicotinate-Nucleotide Adenylyltransferase (EC 2.7.7.1, 2.7.7.18), encoded by (g.2651.peg.1240 or g.2651.peg.3705) or (g.2651.peg.1240 or g.2651.peg.3705). Rhea 22863; KEGG R03005; MetaNetX MNXR101978.
- ATP + Deamino-NAD+ + Ammonium → AMP + H+ + NAD+ + Diphosphate in the cytosol. NAD synthase (nh3) (EC 6.3.1.5, 6.3.5.1), encoded by g.2651.peg.1729 or g.2651.peg.3717. Rhea 21191; KEGG R00189; MetaNetX MNXR101897.
- ATP + Deamino-NAD+ + L-glutamine + H2O → AMP + L-glutamate + H+ + NAD+ + Diphosphate in the cytosol. NAD Synthase (Glutamine-Hydrolysing) (EC 6.3.5.1), encoded by g.2651.peg.3717 or g.2651.peg.1729. Rhea 24387; KEGG R00257; MetaNetX MNXR97678.
- 5,6-Dimethylbenzimidazole + Nicotinate D-ribonucleotide → N1-(5-Phospho-alpha-D-ribosyl)-5,6-dimethylbenzimidazole + H+ + Nicotinate in the cytosol. Nicotinate-nucleotide dimethylbenzimidazole phosphoribosyltransferase (EC 2.4.2.21), no gene assigned. MetaNetX MNXR3837.
- H+ + Nicotinate + alpha-D-Ribose 1-phosphate ⇌ Nicotinate D-ribonucleoside + phosphate in the cytosol. nucleotide phosphatase (EC 2.4.2.1), encoded by g.2651.peg.2558 or g.2651.peg.2966 or g.2651.peg.4565 or g.2651.peg.858. MetaNetX MNXR3856.
- H2O + Nicotinate D-ribonucleotide → Nicotinate D-ribonucleoside + phosphate in the cytosol. Nicotinate D-Ribonucleotide Phosphohydrolase (EC 3.1.3.-, 3.1.3.5), encoded by g.2651.peg.88 or g.2651.peg.3519. Rhea 30938; KEGG R03346; MetaNetX MNXR102027.
- L-aspartate + O2 → Hydrogen peroxide + H+ + Iminoaspartate in the cytosol. L-aspartate oxidase (EC 1.4.3.16), encoded by g.2651.peg.4213 or g.2651.peg.3678. MetaNetX MNXR81767.
- ATP + NAD+ → ADP + H+ + NADP+ in the cytosol. NAD Kinase (EC 2.7.1.23), encoded by g.2651.peg.823 or g.2651.peg.3962. Rhea 18632; KEGG R00104; MetaNetX MNXR101882.
- dTTP + NAD+ → dTDP + H+ + NADP+ in the cytosol. NAD kinase (dTTP) (EC 2.7.1.23), encoded by g.2651.peg.823 or g.2651.peg.3962. MetaNetX MNXR94325.
- ATP + H+ + NMN → NAD+ + Diphosphate in the cytosol. nicotinamide-nucleotide adenylyltransferase (EC 2.7.7.1, 2.7.7.18), encoded by g.2651.peg.1240 or g.2651.peg.3705. Rhea 21363; KEGG R00137; MetaNetX MNXR95841.
- ADP + H+ + NMN → ATP + N-Ribosylnicotinamide in the cytosol. NMN phosphatase (EC 3.1.3.2), encoded by g.2651.peg.784 or g.2651.peg.2991. MetaNetX MNXR4644.
- phosphate + N-Ribosylnicotinamide ⇌ H+ + Nicotinamide + alpha-D-Ribose 1-phosphate in the cytosol. Purine-Nucleoside Phosphorylase (EC 2.4.2.-, 2.4.2.1), encoded by g.2651.peg.858 or g.2651.peg.4565 or g.2651.peg.2966 or g.2651.peg.2558. KEGG R02294; MetaNetX MNXR103048.

Genes: g.2651.peg.3678, g.2651.peg.4213, g.2651.peg.823, g.2651.peg.3962, g.2651.peg.1729, g.2651.peg.3717, g.2651.peg.1240, g.2651.peg.3705, g.2651.peg.784, g.2651.peg.2991, g.2651.peg.3741, g.2651.peg.1141, g.2651.peg.2558, g.2651.peg.2966, g.2651.peg.4565, g.2651.peg.858, g.2651.peg.88, g.2651.peg.3519, g.2651.peg.3684, g.2651.peg.3803

Subsystem: NAD metabolism